Isoleucine, leucine, valine biosynthesis in Dactylococcopsis salina PCC 8305

Genome GCF_000317615.1 (Cyanobacteriota); 9 of 11 orthologous groups present.

- IlvB, Acetolactate synthase large subunit (COG0028; EC 2.2.1.6): DACSA_RS16520 (WP_269544767.1, 607 aa)
- IlvH, Acetolactate synthase small subunit (COG0440; EC 2.2.1.6): DACSA_RS17290 (WP_015230978.1, 176 aa)
- IlvC, Ketol-acid reductoisomerase (COG0059; EC 1.1.1.86): DACSA_RS00300 (WP_015227860.1, 330 aa)
- IlvD, Dihydroxyacid dehydratase (COG0129; EC 4.2.1.9): DACSA_RS06540 (WP_015228990.1, 561 aa)
- LeuA, Isopropylmalate synthase (COG0119; EC 2.3.3.13): DACSA_RS10365 (WP_015229714.1, 535 aa), DACSA_RS13650 (WP_015230317.1, 553 aa)
- LeuC, 3-isopropylmalate dehydratase large subunit (COG0065; EC 4.2.1.33): DACSA_RS10725 (WP_015229778.1, 468 aa)
- LeuD, 3-isopropylmalate dehydratase small subunit (COG0066; EC 4.2.1.33): DACSA_RS10730 (WP_015229779.1, 206 aa)
- IlvE, Branched-chain amino acid aminotransferase (COG0115; EC 2.6.1.42): DACSA_RS15155 (WP_015230590.1, 240 aa)
- AspB, Alanine aminotransferase (COG0436; EC 2.6.1.2): DACSA_RS04450 (WP_015228616.1, 412 aa), DACSA_RS07265 (WP_041235749.1, 389 aa), DACSA_RS10235 (WP_015229686.1, 391 aa), DACSA_RS11710 (WP_015229957.1, 393 aa), DACSA_RS16220 (WP_015230787.1, 393 aa)
Not found in this genome: IlvA (COG1171), TyrB (COG1448)
